# External stimuli response > pathogen > defense mechanisms > systemic acquired resistance (SAR) > pipecolic acid metabolism

Organism: Davidia involucrata
Source: MapMan bin assignment (PLAZA 5.0)

External stimuli response > pathogen > defense mechanisms > systemic acquired resistance (SAR) > pipecolic acid metabolism > aminotransferase (ALD1) (2):
Dinv24213, Dinv13058

External stimuli response > pathogen > defense mechanisms > systemic acquired resistance (SAR) > pipecolic acid metabolism > cyclodeaminase (SARD4) (1):
- Dinv35265

External stimuli response > pathogen > defense mechanisms > systemic acquired resistance (SAR) > pipecolic acid metabolism > pipecolate N-hydroxylase (FMO1) (2):
- Dinv41846
- Dinv25517

External stimuli response > pathogen > defense mechanisms > systemic acquired resistance (SAR) > pipecolic acid metabolism > pipecolate oxidase (SOX) (1):
Dinv04517

Identifier: 26.9.3.1.5
Parent bin: External stimuli response > pathogen > defense mechanisms > systemic acquired resistance (SAR)
Child terms with annotated genes: External stimuli response > pathogen > defense mechanisms > systemic acquired resistance (SAR) > pipecolic acid metabolism > aminotransferase (ALD1) (2); External stimuli response > pathogen > defense mechanisms > systemic acquired resistance (SAR) > pipecolic acid metabolism > cyclodeaminase (SARD4) (1); External stimuli response > pathogen > defense mechanisms > systemic acquired resistance (SAR) > pipecolic acid metabolism > pipecolate N-hydroxylase (FMO1) (2); External stimuli response > pathogen > defense mechanisms > systemic acquired resistance (SAR) > pipecolic acid metabolism > pipecolate oxidase (SOX) (1)
